Heme synthesis in Lachnospiraceae nov ERR1203950
Subsystem of AGORA2 Lachnospiraceae nov ERR1203950, a genome-scale metabolic model of Lachnospiraceae nov ERR1203950, version 2.01. It holds 5 reactions and 5 genes.
Reactions are grouped by the subsystem they have in other AGORA2 strains.

- Coproporphyrinogen III + 2 H+ + O2 -> 2 CO2 + 2 H2O + Protoporphyrinogen IX in the cytoplasm. Coproporphyrinogen Oxidase (O2 Required) (EC 1.3.3.3), encoded by ERR1203950.contigs.RAST.CDS.3123.
- L-Glutamate 1-semialdehyde <-> 5-Amino-4-oxopentanoate in the cytoplasm. glutamate-1-semialdehyde aminotransferase (EC 5.4.3.8), encoded by ERR1203950.contigs.RAST.CDS.1695.
- 2 5-Amino-4-oxopentanoate -> 2 H2O + H+ + Porphobilinogen in the cytoplasm. Porphobilinogen Synthase (EC 4.2.1.24), encoded by ERR1203950.contigs.RAST.CDS.1696.
- H2O + 4 Porphobilinogen -> Hydroxymethylbilane + 4 Ammonium in the cytoplasm. Hydroxymethylbilane Synthase (EC 2.5.1.61, 4.3.1.8), encoded by ERR1203950.contigs.RAST.CDS.1698.
- Hydroxymethylbilane -> H2O + Uroporphyrinogen III in the cytoplasm. Uroporphyrinogen-Iii Synthase (EC 4.2.1.75), encoded by ERR1203950.contigs.RAST.CDS.1697.